Photosynthesis > photophosphorylation > photosystem II > PS-II complex > reaction center complex > component D2/PsbD
Medicago truncatula, MapMan bin assignment (PLAZA 5.0)

Identifier: 1.1.1.2.1.2
Parent bin: Photosynthesis > photophosphorylation > photosystem II > PS-II complex > reaction center complex

Genes assigned to this bin (2):
- Medtr0002s0420
- Medtr4g073360
